GMP biosynthesis in Stenotrophomonas panacihumi

Class: Purine metabolism. Proteins placed by automatic annotation (unreviewed entries).

Sub-pathway: GMP from XMP (L-Gln route)
Step 1 of 1: GMP synthase (glutamine-hydrolyzing) (EC 6.3.5.2). Genes: guaA (ARC20_02705, A0A0R0B431)
  XMP + L-glutamine + ATP + H2O = GMP + L-glutamate + AMP + diphosphate + 2 H(+) [RHEA:11680]
